Organism: Petunia axillaris
Source: MapMan bin assignment (PLAZA 5.0)

Genes assigned to this bin (2):
- Peaxi162Scf00134g02024
- Peaxi162Scf00338g00812

MapMan bin: Cell wall organisation > pectin > rhamnogalacturonan I > modification and degradation > rhamnogalacturonan-I O-acetyltransferase (TBL)
Identifier: 21.3.2.2.2
Parent bin: Cell wall organisation > pectin > rhamnogalacturonan I > modification and degradation
